Organism: Absidia repens. Proteins placed by automatic annotation (unreviewed entries).

Other members. Genes: BCR42DRAFT_484099 (A0A1X2I6V4), BCR42DRAFT_482422 (A0A1X2IIK4)

Pathway: 7,8-dihydroneopterin triphosphate biosynthesis (cofactor biosynthesis) in Absidia repens.
